Organism: Dictyobacter aurantiacus. Proteins placed by automatic annotation (unreviewed entries).

Sub-pathway: (S)-tetrahydrodipicolinate from L-aspartate
Step 1 of 4: aspartate kinase (EC 2.7.2.4). Genes: KDAU_13710 (A0A401ZB19)
  L-aspartate + ATP = 4-phospho-L-aspartate + ADP [RHEA:23776]

Sub-pathway: L-lysine from DL-2,6-diaminopimelate
Step 1 of 1: diaminopimelate decarboxylase (EC 4.1.1.20). Genes: lysA_1 (KDAU_09970, A0A401ZA35), lysA_2 (KDAU_72770, A0A401ZSQ7)
  meso-2,6-diaminopimelate + H(+) = L-lysine + CO2 [RHEA:15101]

Pathway: L-lysine biosynthesis via DAP pathway (amino-acid biosynthesis) in Dictyobacter aurantiacus.
